Organism: Xenorhabdus nematophila AN61, genome GCF_000953355.1 (Gammaproteobacteria); 6 of 7 orthologous groups of one pathway present.

- PncA, Ureidoacrylate amidohydrolase (COG1335; EC 3.5.1.110): XNC2_RS03830 (WP_013183559.1, 156 aa), XNC2_RS10480 (WP_013184478.1, 222 aa)
  (1) (Z)-3-ureidoacrylate + H2O + H(+) = (Z)-3-aminoacrylate + NH4(+) + CO2. (2) (Z)-2-methylureidoacrylate + H2O + H(+) = (Z)-2-methylaminoacrylate + NH4(+) + CO2
- RidA, Enamine deaminase RidA (COG0251; EC 3.5.99.10): XNC2_RS02285 (WP_010845186.1, 128 aa), XNC2_RS09200 (WP_010845739.1, 114 aa)
  (1) 2-iminobutanoate + H2O = 2-oxobutanoate + NH4(+). (2) 2-iminopropanoate + H2O = pyruvate + NH4(+)
- NfnB, Malonic semialdehyde reductase (COG0778; EC 1.1.1.298): XNC2_RS10465 (WP_010846044.1, 183 aa)
  3-hydroxypropanoate + NADP(+) = 3-oxopropanoate + NADPH + H(+)
- YdfG, 3-hydroxy acid dehydrogenase (COG4221; 1.1.1.298;EC 1.1.1.381): XNC2_RS01045 (WP_013183182.1, 247 aa), XNC2_RS01050 (WP_013183183.1, 250 aa), XNC2_RS07270 (WP_013183988.1, 1487 aa), XNC2_RS09690 (WP_010845858.1, 251 aa)
  3-hydroxypropanoate + NADP(+) = 3-oxopropanoate + NADPH + H(+); L-allo-threonine + NADP(+) = aminoacetone + CO2 + NADPH
- RutF, NADH-flavin reductase (COG1853; EC 1.5.1.42): XNC2_RS03435 (WP_013183485.1, 172 aa)
  FMNH2 + NAD(+) = FMN + NADH + 2 H(+)
- UraA, Xanthine/uracil permease (COG2233): XNC2_RS11160 (WP_010847436.1, 437 aa), XNC2_RS19090 (WP_010848457.1, 462 aa)
Not found in this genome: SsuD (COG2141)

Pathway or system: Pyrimidine degradation.
